One subsystem of 2686091.3 (emmamglass/ProbioticsAndWomensHealth), a genome-scale metabolic model of Virgibacillus ihumii: 6 reactions and 6 genes.
The model file names no subsystems; reactions are grouped by the subsystem or pathway that their identifiers have in BiGG, VMH, KEGG or MetaCyc, so a group may be only a fragment of its pathway.
The model names genes by KEGG entries, such as bsaf:BSL056_09820. These are probably homologs, not this organism's own genes.

- alpha-Aminopropiononitrile + 2 H2O + H+ <=> D-Alanine + NH3 in the cytosol. alpha-Aminopropiononitrile aminohydrolase (EC 3.5.5.1), encoded by bsaf:BSL056_09820.
- 4-Amino-4-cyanobutanoic acid + 2 H2O <=> NH3 + D-Glutamate in the cytosol. gamma-Amino-gamma-cyanobutanoate aminohydrolase (EC 3.5.5.1), encoded by bsaf:BSL056_09820.
- Formamide + H2O => NH3 + Formate in the cytosol. Formamidase (EC 3.5.1.49), encoded by sale:EPH95_03620 or tro:trd_A0546.
- L-3-Cyanoalanine + L-Glutamate <=> gamma-Glutamyl-beta-cyanoalanine + H2O in the cytosol. (5-Glutamyl)-peptide:amino-acid 5-glutamyltransferase (EC 2.3.2.2), encoded by hpaz:K756_11830 or ocn:CUC15_04710.
- H2O + (R)-Prunasin <=> Mandelonitrile + ALPHA-D-GLUCOSE in the cytosol. (R)-Prunasin beta-D-glucohydrolase (EC 3.2.1.118), encoded by noa:BKM31_32915.
- (R)-Prunasin + ALPHA-D-GLUCOSE <=> (R)-Amygdalin + H2O in the cytosol. amygdalin beta-glucosidase (EC 3.2.1.117), encoded by noa:BKM31_32915.

Subsystem: Cyanoamino acid metabolism